Pathway: Biotin metabolism - Shewanella maritima
KEGG pathway smai00780
Organism: Shewanella maritima (Prokaryotes > Bacteria > other Gammaproteobacteria > Shewanella)
Derived from the reference map by orthology, which does not show that the pathway is active here.
Class: Metabolism > Metabolism of cofactors and vitamins

Biotin (vitamin H or vitamin B7) is the essential cofactor of biotin-dependent carboxylases, such as pyruvate carboxylase and acetyl-CoA carboxylase. Mammals cannot synthesize biotin, while in bacteria, fungi, and plants it is synthesized from pimelate thioester through different pathways. In E. coli and many organisms, pimelate thioester is derived from malonyl-ACP. The pathway starts with the methylation to malonyl-ACP methyl ester, followed by the fatty acid chain elongation cycle to form pimeloyl-ACP methyl ester, which is then demethylated to form pimeloyl-ACP. Pimeloyl-ACP is converted to biotin through the final four steps in the biotin bicyclic ring assembly, which are conserved among biotin-producing organisms. In B. subtilis, biotin is derived from pimeloyl-ACP formed by oxidative cleavage of long-chain acyl-ACPs. Some bacteria synthesize biotin from pimeloyl-CoA derived from pimelate. Biotin is covalently attached to biotin-dependent carboxylase by biotin protein ligase, also known as holocarboxylase synthase in mammals, to form an active holocarboxylase. After degradation of the biotinylated carboxylase into biocytin, it is further degraded by biotinidase to release free biotin, which is recycled in holocarboxylase synthesis. Biotin is catabolized by beta-oxidation of the valeric acid side chain or oxidation of sulfur in the heterocyclic ring.

Biotin biosynthesis, pimeloyl-ACP/CoA => biotin (module M00123, complete in this genome)
(1) Pimeloyl-[acyl-carrier protein] => 8-Amino-7-oxononanoate. Pimeloyl-[acyl-carrier protein] + L-Alanine <=> 8-Amino-7-oxononanoate + Acyl-carrier protein + CO2 (R10124, EC 2.3.1.47). Catalysed by 8-amino-7-oxononanoate synthase: EXU30_18415.
(2) New starting compound: Pimeloyl-CoA => 8-Amino-7-oxononanoate. Pimeloyl-CoA + L-Alanine <=> 8-Amino-7-oxononanoate + CoA + CO2 (R03210, EC 2.3.1.47). Catalysed by 8-amino-7-oxononanoate synthase: EXU30_18415.
(3) 8-Amino-7-oxononanoate => 7,8-Diaminononanoate. S-Adenosyl-L-methionine + 8-Amino-7-oxononanoate <=> S-Adenosyl-4-methylthio-2-oxobutanoate + 7,8-Diaminononanoate (R03231, EC 2.6.1.62). Catalysed by adenosylmethionine---8-amino-7-oxononanoate aminotransferase: bioA (EXU30_18405).
(4) 7,8-Diaminononanoate => Dethiobiotin. ATP + 7,8-Diaminononanoate + CO2 <=> ADP + Orthophosphate + Dethiobiotin (R03182, EC 6.3.3.3). Catalysed by dethiobiotin synthetase: bioD (EXU30_18425).
(5) Dethiobiotin => Biotin. Dethiobiotin + Sulfur donor + 2 S-Adenosyl-L-methionine + 2 e- + 2 H+ <=> Biotin + 2 L-Methionine + 2 5'-Deoxyadenosine (R01078, EC 2.8.1.6). Catalysed by biotin synthase: bioB (EXU30_18410).

Pimeloyl-ACP biosynthesis, BioC-BioH pathway, malonyl-ACP => pimeloyl-ACP (module M00572, partly present)
(1) Malonyl-[acyl-carrier protein] => Malonyl-[acp] methyl ester. S-Adenosyl-L-methionine + Malonyl-[acyl-carrier protein] <=> S-Adenosyl-L-homocysteine + Malonyl-[acp] methyl ester (R09543, EC 2.1.1.197). Catalysed by malonyl-CoA O-methyltransferase: EXU30_18420.
(2) Malonyl-[acp] methyl ester => 3-Ketoglutaryl-[acp] methyl ester. Malonyl-[acp] methyl ester + Malonyl-[acyl-carrier protein] <=> 3-Ketoglutaryl-[acp] methyl ester + CO2 + Acyl-carrier protein (R10115, EC 2.3.1.179, 2.3.1.41). Catalysed by 3-oxoacyl-[acyl-carrier-protein] synthase I: EXU30_02645, EXU30_04180; 3-oxoacyl-[acyl-carrier-protein] synthase II: fabF (EXU30_01290), EXU30_04195.
(3) 3-Ketoglutaryl-[acp] methyl ester => 3-Hydroxyglutaryl-[acp] methyl ester. 3-Ketoglutaryl-[acp] methyl ester + NADPH + H+ <=> 3-Hydroxyglutaryl-[acp] methyl ester + NADP+ (R10116, EC 1.1.1.100). Catalysed by 3-oxoacyl-[acyl-carrier protein] reductase: fabG (EXU30_01300), fabG (EXU30_04190), EXU30_17525.
(4) 3-Hydroxyglutaryl-[acp] methyl ester => Enoylglutaryl-[acp] methyl ester. 3-Hydroxyglutaryl-[acp] methyl ester <=> Enoylglutaryl-[acp] methyl ester + H2O (R10117, EC 4.2.1.59). Catalysed by 3-hydroxyacyl-[acyl-carrier-protein] dehydratase: fabZ (EXU30_17165).
(5) Enoylglutaryl-[acp] methyl ester => Glutaryl-[acp] methyl ester. Reaction R10118. No gene is listed for this step.
(6) Glutaryl-[acp] methyl ester => 3-Ketopimeloyl-[acp] methyl ester. Glutaryl-[acp] methyl ester + Malonyl-[acyl-carrier protein] <=> 3-Ketopimeloyl-[acp] methyl ester + CO2 + Acyl-carrier protein (R10119, EC 2.3.1.179, 2.3.1.41). Catalysed by 3-oxoacyl-[acyl-carrier-protein] synthase I: EXU30_02645, EXU30_04180; 3-oxoacyl-[acyl-carrier-protein] synthase II: fabF, EXU30_04195.
(7) 3-Ketopimeloyl-[acp] methyl ester => 3-Hydroxypimeloyl-[acp] methyl ester. 3-Ketopimeloyl-[acp] methyl ester + NADPH + H+ <=> 3-Hydroxypimeloyl-[acp] methyl ester + NADP+ (R10120, EC 1.1.1.100). Catalysed by 3-oxoacyl-[acyl-carrier protein] reductase: fabG, EXU30_17525.
(8) 3-Hydroxypimeloyl-[acp] methyl ester => Enoylpimeloyl-[acp] methyl ester. 3-Hydroxypimeloyl-[acp] methyl ester <=> Enoylpimeloyl-[acp] methyl ester + H2O (R10121, EC 4.2.1.59). Catalysed by 3-hydroxyacyl-[acyl-carrier-protein] dehydratase: fabZ.
(9) Enoylpimeloyl-[acp] methyl ester => Pimeloyl-[acyl-carrier protein] methyl ester. Reaction R10122. No gene is listed for this step.
(10) Pimeloyl-[acyl-carrier protein] methyl ester => Pimeloyl-[acyl-carrier protein]. Pimeloyl-[acyl-carrier protein] methyl ester + H2O <=> Pimeloyl-[acyl-carrier protein] + Methanol (R09725, EC 3.1.1.85). Catalysed by pimeloyl-[acyl-carrier protein] methyl ester esterase: bioH (EXU30_12305).

Further reactions
8-Amino-7-(carboxyamino)nonanoate => Dethiobiotin. 8-Amino-7-(carboxyamino)nonanoate + ATP <=> Dethiobiotin + ADP + Orthophosphate (R12934, EC 6.3.3.3). Catalysed by dethiobiotin synthetase: bioD.
Biotin => Biotinyl-5'-AMP. ATP + Biotin <=> Diphosphate + Biotinyl-5'-AMP (R01074, EC 6.3.4.15). Catalysed by BirA family transcriptional regulator, biotin operon repressor / biotin---[acetyl-CoA-carboxylase] ligase: birA (EXU30_11060).
Biotinyl-5'-AMP => Holo-[carboxylase]. Biotinyl-5'-AMP + Apo-[carboxylase] <=> AMP + Holo-[carboxylase] (R05145, EC 6.3.4.15). Catalysed by BirA family transcriptional regulator, biotin operon repressor / biotin---[acetyl-CoA-carboxylase] ligase: birA.

Modules complete in this genome
Biotin biosynthesis, pimeloyl-ACP/CoA => biotin (M00123)
